A KEGG organism pathway
Organism: Chromobacterium paludis (Prokaryotes > Bacteria > Betaproteobacteria > Chromobacterium)
Genes are placed on KEGG's reference pathway by orthology. The organism may not use every step.

Reaction sequence 1
1) Oxaloacetate + Propanoyl-CoA <=> 2-Methylcitrate. 2-Methylcitrate + CoA <=> Propanoyl-CoA + Oxaloacetate + H2O (R00931, EC 2.3.3.5). Catalysed by 2-methylcitrate synthase: prpC (FYK34_05200).
2) 2-Methylcitrate => 2-Methyl-trans-aconitate. 2-Methylcitrate <=> 2-Methyl-trans-aconitate + H2O (R11263, EC 4.2.1.117). Catalysed by 2-methylcitrate dehydratase (2-methyl-trans-aconitate forming): acnD (FYK34_05195).
3) 2-Methyl-trans-aconitate <=> (Z)-But-2-ene-1,2,3-tricarboxylate (R11264, EC 5.3.3.-). Catalysed by 2-methylaconitate isomerase: prpF (FYK34_05185).
4) (Z)-But-2-ene-1,2,3-tricarboxylate <=> (2S,3R)-3-Hydroxybutane-1,2,3-tricarboxylate. (2S,3R)-3-Hydroxybutane-1,2,3-tricarboxylate <=> (Z)-But-2-ene-1,2,3-tricarboxylate + H2O (R04425, EC 4.2.1.99). Catalysed by aconitate hydratase 2 / 2-methylisocitrate dehydratase: acnB (FYK34_06750).
5) (2S,3R)-3-Hydroxybutane-1,2,3-tricarboxylate <=> Succinate. (2S,3R)-3-Hydroxybutane-1,2,3-tricarboxylate <=> Pyruvate + Succinate (R00409, EC 4.1.3.30). Catalysed by methylisocitrate lyase: prpB (FYK34_05205).
6) Succinate => Fumarate. Quinone + Succinate <=> Hydroquinone + Fumarate (R02164, EC 1.3.5.1). Catalysed by succinate dehydrogenase flavoprotein subunit: sdhA (FYK34_00965); succinate dehydrogenase iron-sulfur subunit: FYK34_00970; succinate dehydrogenase cytochrome b subunit: sdhC (FYK34_00955); succinate dehydrogenase membrane anchor subunit: sdhD (FYK34_00960); succinate dehydrogenase flavoprotein subunit: frdA (FYK34_11225); succinate dehydrogenase iron-sulfur subunit: FYK34_11220; succinate dehydrogenase subunit C: FYK34_11215; succinate dehydrogenase subunit D: frdD (FYK34_11210).
7) Fumarate => (S)-Malate. (S)-Malate <=> Fumarate + H2O (R01082, EC 4.2.1.2). Catalysed by fumarate hydratase, class I: FYK34_11810; fumarate hydratase, class II: fumC (FYK34_13510).
8) (S)-Malate => Oxaloacetate. (S)-Malate + NAD+ <=> Oxaloacetate + NADH + H+ (R00342, EC 1.1.1.37). Catalysed by malate dehydrogenase: FYK34_00945.

Further reactions
- 3-Oxopropanoate => Acetyl-CoA. 3-Oxopropanoate + CoA + NAD+ <=> Acetyl-CoA + CO2 + NADH + H+ (R00705, EC 1.2.1.18, 1.2.1.27). Catalysed by malonate-semialdehyde dehydrogenase (acetylating) / methylmalonate-semialdehyde dehydrogenase: FYK34_02450, FYK34_08175.
- 3-Oxopropanoate => Acetyl-CoA. 3-Oxopropanoate + CoA + NADP+ <=> Acetyl-CoA + CO2 + NADPH + H+ (R00706, EC 1.2.1.18). Catalysed by malonate-semialdehyde dehydrogenase (acetylating) / methylmalonate-semialdehyde dehydrogenase: FYK34_02450, FYK34_08175.
- Propanoyl-CoA <=> Propionyladenylate. Propionyladenylate + CoA <=> AMP + Propanoyl-CoA (R00926, EC 6.2.1.1). Catalysed by acetyl-CoA synthetase: acs (FYK34_10645).
- Propionyladenylate <=> Propanoate. ATP + Propanoate <=> Diphosphate + Propionyladenylate (R01354, EC 6.2.1.1). Catalysed by acetyl-CoA synthetase: acs.
- Propanoyl phosphate <=> Propanoyl-CoA. Propanoyl-CoA + Orthophosphate <=> Propanoyl phosphate + CoA (R00921, EC 2.3.1.8). Catalysed by phosphate acetyltransferase: FYK34_13180; phosphate acetyltransferase: FYK34_02810.
- 2-Oxobutanoate <=> Propanoyl-CoA. 2-Oxobutanoate + CoA <=> Propanoyl-CoA + Formate (R06987, EC 2.3.1.54). Catalysed by formate C-acetyltransferase: pflB (FYK34_02360).
- Enzyme N6-(dihydrolipoyl)lysine => Enzyme N6-(lipoyl)lysine. Enzyme N6-(dihydrolipoyl)lysine + NAD+ <=> Enzyme N6-(lipoyl)lysine + NADH + H+ (R07618, EC 1.8.1.4). Catalysed by dihydrolipoyl dehydrogenase: lpdA (FYK34_01000), FYK34_07415, lpdA (FYK34_16015).
- Propanoate <=> Propanoyl phosphate. ATP + Propanoate <=> ADP + Propanoyl phosphate (R01353, EC 2.7.2.1). Catalysed by acetate kinase: FYK34_02815, FYK34_13185.
- 3-Oxopropanoate <=> beta-Alanine. L-Alanine + 3-Oxopropanoate <=> Pyruvate + beta-Alanine (R00907, EC 2.6.1.18). Catalysed by beta-alanine--pyruvate transaminase: FYK34_02445.
- beta-Alanine <=> 3-Oxopropanoate. beta-Alanine + 2-Oxoglutarate <=> 3-Oxopropanoate + L-Glutamate (R00908, EC 2.6.1.19). Catalysed by 4-aminobutyrate aminotransferase: gabT (FYK34_14325).
- Acetyl-CoA => Malonyl-CoA. ATP + Acetyl-CoA + HCO3- <=> ADP + Orthophosphate + Malonyl-CoA (R00742, EC 6.4.1.2). Catalysed by acetyl-CoA carboxylase, biotin carboxylase subunit: accC (FYK34_00590); acetyl-CoA carboxylase carboxyl transferase subunit alpha: FYK34_10230; acetyl-CoA carboxylase carboxyl transferase subunit beta: FYK34_08215; acetyl-CoA carboxylase biotin carboxyl carrier protein: FYK34_00595.
- (S)-Methylmalonate semialdehyde => Propanoyl-CoA. (S)-Methylmalonate semialdehyde + CoA + NAD+ <=> Propanoyl-CoA + CO2 + NADH + H+ (R00935, EC 1.2.1.27). Catalysed by malonate-semialdehyde dehydrogenase (acetylating) / methylmalonate-semialdehyde dehydrogenase: FYK34_02450, FYK34_08175.
- Succinate <=> Succinyl-CoA. ATP + Succinate + CoA <=> ADP + Orthophosphate + Succinyl-CoA (R00405, EC 6.2.1.5). Catalysed by succinyl-CoA synthetase alpha subunit: sucD (FYK34_01010); succinyl-CoA synthetase beta subunit: sucC (FYK34_01005).
- Methylglyoxal => Hydroxyacetone. Methylglyoxal + NADPH + H+ <=> Hydroxyacetone + NADP+ (R02528, EC 1.1.1.-). Catalysed by NADP-dependent alcohol dehydrogenase: FYK34_04115.

Name of this pathway: Propanoate metabolism - Chromobacterium paludis
KEGG pathway chrm00640
Class: Metabolism > Carbohydrate metabolism

Modules complete in this genome
- Methylcitrate cycle (M00982)
